Organism: Sphaerisporangium krabiense. Proteins placed by automatic annotation (unreviewed entries).

Sub-pathway: 5-aminolevulinate from L-glutamyl-tRNA(Glu)
Step 1 of 2: glutamyl-tRNA reductase (EC 1.2.1.70). Genes: hemA (BJ981_001209, A0A7W9DPM9)
  (S)-4-amino-5-oxopentanoate + tRNA(Glu) + NADP(+) = L-glutamyl-tRNA(Glu) + NADPH + H(+) [RHEA:12344]
Step 2 of 2: glutamate-1-semialdehyde 2,1-aminomutase (EC 5.4.3.8). Genes: hemL (BJ981_001204, A0A7W8Z188)
  (S)-4-amino-5-oxopentanoate = 5-aminolevulinate [RHEA:14265]

Sub-pathway: coproporphyrinogen-III from 5-aminolevulinate
Step 1 of 4: porphobilinogen synthase (EC 4.2.1.24). Genes: BJ981_001206 (A0A7W9DNL0)
  2 5-aminolevulinate = porphobilinogen + 2 H2O + H(+) [RHEA:24064]
Step 4 of 4: uroporphyrinogen decarboxylase (EC 4.1.1.37). Genes: hemE (BJ981_006190, A0A7W9DTA4)
  uroporphyrinogen III + 4 H(+) = coproporphyrinogen III + 4 CO2 [RHEA:19865]

Pathway: protoporphyrin-IX biosynthesis (porphyrin-containing compound metabolism) in Sphaerisporangium krabiense.
